Pyridoxine 5'-phosphate biosynthesis in Caballeronia insecticola

Class: Cofactor biosynthesis. Proteins placed by automatic annotation (unreviewed entries).

Sub-pathway: pyridoxine 5'-phosphate from D-erythrose 4-phosphate
Step 3 of 5: phosphoserine transaminase (EC 2.6.1.52). Genes: serC (BRPE64_ACDS20710, R4WSA6)
  4-(phosphooxy)-L-threonine + 2-oxoglutarate = (R)-3-hydroxy-2-oxo-4-phosphooxybutanoate + L-glutamate [RHEA:16573]
  O-phospho-L-serine + 2-oxoglutarate = 3-phosphooxypyruvate + L-glutamate [RHEA:14329]
Step 4 of 5: 4-hydroxythreonine-4-phosphate dehydrogenase (EC 1.1.1.262). Genes: pdxA (BRPE64_ACDS23050, R4WIF0)
  4-(phosphooxy)-L-threonine + NAD(+) = 3-amino-2-oxopropyl phosphate + CO2 + NADH [RHEA:32275]
Step 5 of 5: pyridoxine 5'-phosphate synthase (EC 2.6.99.2). Genes: pdxJ (BRPE64_ACDS19630, R4WZ99)
  3-amino-2-oxopropyl phosphate + 1-deoxy-D-xylulose 5-phosphate = pyridoxine 5'-phosphate + phosphate + 2 H2O + H(+) [RHEA:15265]
